One subsystem of KBase model GCF_000193375.1, a genome-scale metabolic model of Thermoproteus uzoniensis 768-20: 12 reactions and 22 genes.
The model file names no subsystems; reactions are grouped by the subsystem or pathway that their identifiers have in BiGG, VMH, KEGG or MetaCyc, so a group may be only a fragment of its pathway.

reaction | equation | compartment | EC | gene rule | PMID
Cob(1)alamin transport via ABC system | H2O [cytosol] + ATP [cytosol] + Cbl [extracellular space] -> ADP [cytosol] + Phosphate [cytosol] + H+ [cytosol] + Cbl [cytosol] | several | 3.6.3.33 | TUZN_RS08365 | -
ATP phosphohydrolase (glycerol-3-phosphate-importing) | H2O [cytosol] + ATP [cytosol] + Glycerol-3-phosphate [extracellular space] -> ADP [cytosol] + Phosphate [cytosol] + H+ [cytosol] + Glycerol-3-phosphate [cytosol] | several | 3.6.3.20, 7.6.2.j | TUZN_RS08350 | -
nonpolar-amino-acid-transporting ATPase | H2O [cytosol] + ATP [cytosol] + L-Leucine [extracellular space] -> ADP [cytosol] + Phosphate [cytosol] + H+ [cytosol] + L-Leucine [cytosol] | several | 3.6.3.22 | (TUZN_RS05795 and TUZN_RS00765 and TUZN_RS04265) or TUZN_RS04275 or (TUZN_RS00755 and TUZN_RS04285) or (TUZN_RS00760 and TUZN_RS05790 and TUZN_RS04270) or (TUZN_RS00750 and TUZN_RS05780 and TUZN_RS04280) or TUZN_RS00745 | -
L-arabinose transport via ABC system | H2O [cytosol] + ATP [cytosol] + L-Arabinose [extracellular space] -> ADP [cytosol] + Phosphate [cytosol] + H+ [cytosol] + L-Arabinose [cytosol] | several | - | TUZN_RS00200 or glcV | -
ATP phosphohydrolase (disaccharide-importing) | H2O [cytosol] + ATP [cytosol] + Amylotriose [extracellular space] -> ADP [cytosol] + Phosphate [cytosol] + H+ [cytosol] + Amylotriose [cytosol] | several | 3.6.3.18 | glcV and TUZN_RS08345 and TUZN_RS08355 | -
Maltose-ABC transport | H2O [cytosol] + ATP [cytosol] + Maltose [extracellular space] -> ADP [cytosol] + Phosphate [cytosol] + H+ [cytosol] + Maltose [cytosol] | several | 3.6.3.18, 3.6.3.19, 3.A.1.1.- | glcV or TUZN_RS00200 or glcV or (TUZN_RS08345 and TUZN_RS08355) | -
manganese transport in via proton symport | Mn2+ [extracellular space] + H+ [extracellular space] -> Mn2+ [cytosol] + H+ [cytosol] | several | 2.A.55.-.- | TUZN_RS06730 and TUZN_RS02555 | -
maltohexaose transport via ABC system | H2O [cytosol] + ATP [cytosol] + Maltohexaose [extracellular space] -> ADP [cytosol] + Phosphate [cytosol] + H+ [cytosol] + Maltohexaose [cytosol] | several | - | TUZN_RS08355 or glcV or TUZN_RS08345 | -
nonpolar-amino-acid-transporting ATPase | H2O [cytosol] + ATP [cytosol] + L-Isoleucine [extracellular space] -> ADP [cytosol] + Phosphate [cytosol] + H+ [cytosol] + L-Isoleucine [cytosol] | several | 3.6.3.22 | (TUZN_RS05795 and TUZN_RS00765 and TUZN_RS04265) or TUZN_RS04275 or (TUZN_RS00755 and TUZN_RS04285) or (TUZN_RS00760 and TUZN_RS05790 and TUZN_RS04270) or (TUZN_RS00750 and TUZN_RS05780 and TUZN_RS04280) | -
nonpolar-amino-acid-transporting ATPase | H2O [cytosol] + ATP [cytosol] + L-Valine [extracellular space] -> ADP [cytosol] + Phosphate [cytosol] + H+ [cytosol] + L-Valine [cytosol] | several | 3.6.3.22 | (TUZN_RS05795 and TUZN_RS00765 and TUZN_RS04265) or TUZN_RS04275 or (TUZN_RS00755 and TUZN_RS04285) or (TUZN_RS00760 and TUZN_RS05790 and TUZN_RS04270) or (TUZN_RS00750 and TUZN_RS05780 and TUZN_RS04280) | -
thiamine transport via ABC system | H2O [cytosol] + ATP [cytosol] + Thiamin [extracellular space] -> ADP [cytosol] + Phosphate [cytosol] + H+ [cytosol] + Thiamin [cytosol] | several | 7.6.2.p | TUZN_RS00195 | -
D-Glucose-ABC transport | H2O [cytosol] + ATP [cytosol] + D-Glucose [extracellular space] -> ADP [cytosol] + Phosphate [cytosol] + D-Glucose [cytosol] + H+ [cytosol] | several | 7.5.2.- | TUZN_RS00200 or glcV | -

Genes: TUZN_RS08365, TUZN_RS08350, TUZN_RS05795, TUZN_RS00765, TUZN_RS04265, TUZN_RS04275, TUZN_RS00755, TUZN_RS04285, TUZN_RS00760, TUZN_RS05790, TUZN_RS04270, TUZN_RS00750, TUZN_RS05780, TUZN_RS04280, TUZN_RS00745, TUZN_RS00200, glcV, TUZN_RS08345, TUZN_RS08355, TUZN_RS06730, TUZN_RS02555, TUZN_RS00195

Subsystem: Transport, Inner Membrane